Organism: Arabis alpina. Proteins placed by automatic annotation (unreviewed entries).

Sub-pathway: nicotinate D-ribonucleotide from nicotinate
Step 1 of 1: nicotinate phosphoribosyltransferase (EC 6.3.4.21). Genes: AALP_Aa7g245800 (A0A087GKB2), AALP_Aa6g283400 (A0A087GS94)
  5-phospho-alpha-D-ribose 1-diphosphate + nicotinate + ATP + H2O = nicotinate beta-D-ribonucleotide + ADP + phosphate + diphosphate [RHEA:36163]

Sub-pathway: quinolinate from iminoaspartate
Step 1 of 1: quinolinate synthase (EC 2.5.1.72). Genes: AALP_Aa8g276400 (A0A087G9V4)
  iminosuccinate + dihydroxyacetone phosphate = quinolinate + phosphate + 2 H2O + H(+) [RHEA:25888]

Sub-pathway: nicotinate D-ribonucleotide from quinolinate
Step 1 of 1: nicotinate-nucleotide diphosphorylase (carboxylating) (EC 2.4.2.19). Genes: AALP_Aa5g002900 (A0A087GU01)
  nicotinate beta-D-ribonucleotide + CO2 + diphosphate = quinolinate + 5-phospho-alpha-D-ribose 1-diphosphate + 2 H(+) [RHEA:12733]

Sub-pathway: deamido-NAD(+) from nicotinate D-ribonucleotide
Step 1 of 1: nicotinate-nucleotide adenylyltransferase (EC 2.7.7.18); nicotinamide-nucleotide adenylyltransferase (EC 2.7.7.1). Genes: AALP_Aa8g345600 (A0A087GBC4)
  nicotinate beta-D-ribonucleotide + ATP + H(+) = deamido-NAD(+) + diphosphate [RHEA:22860]
  beta-nicotinamide D-ribonucleotide + ATP + H(+) = diphosphate + NAD(+) [RHEA:21360]

Pathway: NAD(+) biosynthesis (cofactor biosynthesis) in Arabis alpina.
